Retinol metabolism in Pyrobaculum arsenaticum (strain DSM 13514 / JCM 11321)
Subsystem of Path2Models BMID000000141621, a genome-scale metabolic model of Pyrobaculum arsenaticum (strain DSM 13514 / JCM 11321). It holds 3 reactions and 4 genes.
The model assigns no subsystems; reactions are grouped by the KEGG pathway of their KEGG reaction, so a group may be only a fragment of its pathway. Arrows are two-way because the pipeline did not curate directions.

reaction | equation | compartment | EC | gene rule | PMID
retinol:NAD+ oxidoreductase | H(+) + NADH(2-) + retinal ⇌ all-trans-retinol + NAD(+) | intracellular | 1.1.1.1, 1.1.1.105 | PARS_RS02010 [Pars_0396] or PARS_RS02775 [Pars_0547] or PARS_RS07785 [Pars_1545] | -
retinol: NADP+ oxidoreductase | H(+) + retinal + NADPH ⇌ all-trans-retinol + NADP(+) | intracellular | 1.1.1.-, 1.1.1.105, 1.1.1.300 | PARS_RS02010 [Pars_0396] or PARS_RS02775 [Pars_0547] or PARS_RS07785 [Pars_1545] | -
Retinal:oxygen oxidoreductase | H2O + dioxygen + retinal ⇌ H(+) + hydrogen peroxide + retinoate | intracellular | 1.2.3.1, 1.2.3.11 | MetaCyc_GHGQ_2053_MONOMER | -